Enzyme classification > EC_5 isomerases > EC_5.2 cis-trans-isomerase
Hordeum vulgare, MapMan bin assignment (PLAZA 5.0)

Identifier: 50.5.2
Parent bin: Enzyme classification > EC_5 isomerases

Genes assigned to this bin (4):
Horvu_MOREX_2H01G341100, Horvu_MOREX_3H01G008600, Horvu_MOREX_4H01G201100, Horvu_MOREX_7H01G581600
